Organism: Carica papaya
Source: MapMan bin assignment (PLAZA 5.0)

Genes assigned to this bin (6):
Cpa.g.sc103.41, Cpa.g.sc12.204, Cpa.g.sc146.43, Cpa.g.sc157.6, Cpa.g.sc157.7, Cpa.g.sc62.60

MapMan bin: Cytoskeleton organisation > microtubular network > Kinesin microtubule-based motor protein activities > motor protein (Kinesin-12)
Identifier: 20.1.3.10
Parent bin: Cytoskeleton organisation > microtubular network > Kinesin microtubule-based motor protein activities
